Protoporphyrin-IX biosynthesis in Roseospira goensis

Class: Porphyrin-containing compound metabolism. Proteins placed by automatic annotation (unreviewed entries).

Sub-pathway: 5-aminolevulinate from L-glutamyl-tRNA(Glu)
Step 1 of 2: glutamyl-tRNA reductase (EC 1.2.1.70). Genes: hemA (GGD88_001669, A0A7W6WK38)
  (S)-4-amino-5-oxopentanoate + tRNA(Glu) + NADP(+) = L-glutamyl-tRNA(Glu) + NADPH + H(+) [RHEA:12344]

Sub-pathway: 5-aminolevulinate from glycine
Step 1 of 1: 5-aminolevulinate synthase (EC 2.3.1.37). Genes: GGD88_003080 (A0A7W6S1T2)
  succinyl-CoA + glycine + H(+) = 5-aminolevulinate + CO2 + CoA [RHEA:12921]

Sub-pathway: coproporphyrinogen-III from 5-aminolevulinate
Step 1 of 4: porphobilinogen synthase (EC 4.2.1.24). Genes: GGD88_000470 (A0A7W6WJK0)
  2 5-aminolevulinate = porphobilinogen + 2 H2O + H(+) [RHEA:24064]
Step 2 of 4: hydroxymethylbilane synthase (EC 2.5.1.61). Genes: hemC (GGD88_002644, A0A7W6S2C7)
  4 porphobilinogen + H2O = hydroxymethylbilane + 4 NH4(+) [RHEA:13185]
Step 4 of 4: uroporphyrinogen decarboxylase (EC 4.1.1.37). Genes: hemE (GGD88_003053, A0A7W6S228)
  uroporphyrinogen III + 4 H(+) = coproporphyrinogen III + 4 CO2 [RHEA:19865]

Sub-pathway: protoporphyrinogen-IX from coproporphyrinogen-III (AdoMet route)
Step 1 of 1: coproporphyrinogen dehydrogenase (EC 1.3.98.3). Genes: GGD88_000308 (A0A7W6RWP2)
  coproporphyrinogen III + 2 S-adenosyl-L-methionine = protoporphyrinogen IX + 2 5'-deoxyadenosine + 2 L-methionine + 2 CO2 [RHEA:15425]

Sub-pathway: protoporphyrin-IX from protoporphyrinogen-IX
Step 1 of 1. Genes: GGD88_003055 (A0A7W6WM21)
  protoporphyrinogen IX + 3 A = protoporphyrin IX + 3 AH2 [RHEA:62000]
